Gut microbiome atlas model msp_0470: Porphyrin and chlorophyll metabolism
Organism: unclassified Prevotellaceae (metagenomic species pangenome msp_0470)
26 reactions.
The model file names no subsystems; reactions are grouped by the subsystem or pathway that their identifiers have in BiGG, VMH, KEGG or MetaCyc, so a group may be only a fragment of its pathway.

1. 5-Aminolevulinate hydro-lyase(adding 5-aminolevulinate and, EC 4.2.1.24
   2 5-Aminolevulinate -> 2 H2O + H+ + Porphobilinogen  (cytosol)

2. Porphobilinogen ammonia-lyase (polymerizing), EC 2.5.1.61, 4.3.1.8
   H2O + 4 Porphobilinogen -> 4 NH3 + Hydroxymethylbilane  (cytosol)

3. Hydroxymethylbilane hydro-lyase(cyclizing), EC 4.2.1.75
   Hydroxymethylbilane <-> H2O + UroporphyrinogenIII  (cytosol)

4. (S)-4-Amino-5-oxopentanoate 4,5-aminomutase, EC 5.4.3.8
   5-Aminolevulinate <-> L-Glutamate1-semialdehyde  (cytosol)

5. L-glutamate-semialdehyde: NADP+, EC 1.2.1.70
   NADPH + H+ + L-Glutamyl-tRNA-Glu <-> NADP + L-Glutamate1-semialdehyde + tRNA-Glu  (cytosol)

6. L-Glutamate:tRNA(Glu) ligase (AMP-forming), EC 6.1.1.17, 6.1.1.24
   ATP + L-Glutamate + H+ + tRNA-Glu -> PPi + AMP + L-Glutamyl-tRNA-Glu  (cytosol)

7. Coproporphyrinogen:oxygen oxidoreductase(decarboxylating), EC 1.3.3.3
   O2 + 2 H+ + CoproporphyrinogenIII -> 2 H2O + 2 CO2 + ProtoporphyrinogenIX  (cytosol)

8. Protoporphyrinogen-IX:oxygen oxidoreductase, EC 1.3.3.4
   3 O2 + 2 ProtoporphyrinogenIX -> 6 H2O + 2 Protoporphyrin  (cytosol)

9. Protoporphyrin ferro-lyase, EC 4.99.1.1
   Protoporphyrin + Fe2+ -> Heme + 2 H+  (cytosol)

10. coproporphyrinogen-III:S-adenosyl-L-methionine, EC 1.3.99.22
   2 S-Adenosyl-L-methionine + CoproporphyrinogenIII <-> 2 CO2 + 2 L-Methionine + ProtoporphyrinogenIX + 2 5'-Deoxyadenosine  (cytosol)

11. Nicotinate-nucleotide:dimethylbenzimidazole, EC 2.4.2.21
   Nicotinate ribonucleotide + Dimethylbenzimidazole <-> H+ + Niacin + alpha-Ribazole 5'-phosphate  (cytosol)

12. alpha-ribazole 5-phosphate phosphatase, EC 3.1.3.73
   H2O + alpha-Ribazole 5'-phosphate -> Phosphate + H+ + alpha-Ribazole  (cytosol)

13. Adenosylcobalamin 5'-phosphate synthase, EC 2.7.8.26
   alpha-Ribazole + Adenosylcobinamide-GDP <-> GMP + Calomide  (cytosol)

14. cob(I)alamin adenosyltransferase, EC 2.5.1.17
   ATP + Cbl <-> Calomide + Triphosphate  (cytosol)

15. ATP:cob(I)yrinic acid-a,c-diamide Cobeta-adenosyltransferase, EC 2.5.1.17
   Triphosphate + Adenosyl cobyrinate diamide -> ATP + Cob(I)yrinate diamide  (cytosol)

16. ATP:cobinamide Cobeta-adenosyltransferase, EC 2.5.1.17
   Triphosphate + Adenosyl cobinamide -> ATP + Cobinamide  (cytosol)

17. L-threonine-O-3-phosphate carboxy-lyase, EC 4.1.1.81
   H+ + L-Threonine phosphate -> CO2 + (R)-1-Aminopropan-2-yl phosphate  (cytosol)

18. adenosylcobyric acid:(R)-1-aminopropan-2-yl phosphate ligase, EC 6.3.1.10
   ATP + (R)-1-Aminopropan-2-yl phosphate + Adenosylcobyric acid <-> ADP + Phosphate + 2 H+ + Adenosyl cobinamide phosphate  (cytosol)

19. Adenosyl cobinamide kinase, EC 2.7.1.156
   ADP + H+ + Adenosyl cobinamide phosphate -> ATP + Adenosyl cobinamide  (cytosol)

20. adenosylcobyric acid:(R)-1-aminopropan-2-ol ligase (ADP-forming), EC 6.3.1.10
   ADP + Phosphate + H+ + Adenosyl cobinamide -> ATP + 1-Aminopropan-2-ol + Adenosylcobyric acid  (cytosol)

21. Adenosyl cobinamide phosphate guanyltransferase, EC 2.7.7.62
   GTP + H+ + Adenosyl cobinamide phosphate <-> PPi + Adenosylcobinamide-GDP  (cytosol)

22. rxn04413, EC 2.7.1.156
   GDP + H+ + Adenosyl cobinamide phosphate -> GTP + Adenosyl cobinamide  (cytosol)

23. rxn06887, EC 6.3.5.9
   2 H2O + 2 ATP + 2 L-Glutamine + Hydrogenobyrinate <-> 2 ADP + 2 Phosphate + 2 L-Glutamate + 2 H+ + Hydrogenobyrinate diamide  (cytosol)

24. rxn06979, EC 6.3.1.-
   2 H2O + 2 ATP + 2 L-Glutamine + Cobyrinate <-> 2 ADP + 2 Phosphate + 2 L-Glutamate + 2 H+ + Cob(II)yrinate diamide  (cytosol)

25. cobaltochelatase, EC 6.6.1.2
   H2O + ATP + Co2+ + Hydrogenobyrinate diamide <-> ADP + Phosphate + 2 H+ + Cob(II)yrinate diamide  (cytosol)

26. rxn07586, EC 3.7.1.12
   H+ + Acetaldehyde + Cobalt-precorrin 5B -> H2O + Cobalt-precorrin 5  (cytosol)